MapMan bin: Protein homeostasis > protein quality control > ER Quality Control (ERQC) machinery > calnexin/calreticulin chaperone system > CNX-CRT cycle > lectin chaperone (CRT)
Species: Helianthus annuus
Database: MapMan bin assignment (PLAZA 5.0)
Identifier: 19.1.1.1.1.2
Parent bin: Protein homeostasis > protein quality control > ER Quality Control (ERQC) machinery > calnexin/calreticulin chaperone system > CNX-CRT cycle

Genes assigned to this bin (3):
- HanXRQChr07g0205991
- HanXRQChr09g0246011
- HanXRQChr03g0071111
